Fatty acid biosynthesis in Photorhabdus asymbiotica subsp. asymbiotica ATCC 43949

Class: Lipid metabolism. Proteins placed by automatic annotation (unreviewed entries).

Member: enoyl-[acyl-carrier-protein] reductase (NADH) (EC 1.3.1.9). Genes: fabI (PAU_01942, C7BHT7)
  a 2,3-saturated acyl-[ACP] + NAD(+) = a (2E)-enoyl-[ACP] + NADH + H(+) [RHEA:10240]
Member: beta-ketoacyl-[acyl-carrier-protein] synthase III (EC 2.3.1.180). Genes: fabH (PAU_01702, C7BSV0)
  malonyl-[ACP] + acetyl-CoA + H(+) = 3-oxobutanoyl-[ACP] + CO2 + CoA [RHEA:12080]
Member: 3-hydroxyacyl-[acyl-carrier-protein] dehydratase (EC 4.2.1.59); trans-2-decenoyl-[acyl-carrier-protein] isomerase (EC 5.3.3.14). Genes: fabA (PAU_02747, C7BPQ5)
  a (3R)-hydroxyacyl-[ACP] = a (2E)-enoyl-[ACP] + H2O [RHEA:13097]
  (3R)-hydroxydecanoyl-[ACP] = (2E)-decenoyl-[ACP] + H2O [RHEA:41860]
  (2E)-decenoyl-[ACP] = (3Z)-decenoyl-[ACP] [RHEA:23568]
Member: 3-oxoacyl-[acyl-carrier-protein] reductase (EC 1.1.1.100). Genes: fabG (PAU_01704, C7BSV2)
  a (3R)-hydroxyacyl-[ACP] + NADP(+) = a 3-oxoacyl-[ACP] + NADPH + H(+) [RHEA:17397]
Member: beta-ketoacyl-[acyl-carrier-protein] synthase I (EC 2.3.1.41). Genes: fabB (PAU_01438, C7BT70)
  a fatty acyl-[ACP] + malonyl-[ACP] + H(+) = a 3-oxoacyl-[ACP] + holo-[ACP] + CO2 [RHEA:22836]
  (3Z)-decenoyl-[ACP] + malonyl-[ACP] + H(+) = 3-oxo-(5Z)-dodecenoyl-[ACP] + holo-[ACP] + CO2 [RHEA:54940]
Member: beta-ketoacyl-[acyl-carrier-protein] synthase I (EC 2.3.1.41); beta-ketoacyl-[acyl-carrier-protein] synthase II (EC 2.3.1.179). Genes: fabF (PAU_01706, C7BSV4)
  a fatty acyl-[ACP] + malonyl-[ACP] + H(+) = a 3-oxoacyl-[ACP] + holo-[ACP] + CO2 [RHEA:22836]
  (9Z)-hexadecenoyl-[ACP] + malonyl-[ACP] + H(+) = 3-oxo-(11Z)-octadecenoyl-[ACP] + holo-[ACP] + CO2 [RHEA:55040]
Member: [acyl-carrier-protein] S-malonyltransferase (EC 2.3.1.39). Genes: fabD (PAU_01703, C7BSV1)
  holo-[ACP] + malonyl-CoA = malonyl-[ACP] + CoA [RHEA:41792]
Other members. Genes: PAU_01199 (B6VKE4), irp1/HMWP1 (PAU_02303, B6VKU9), acpP (PA-RVA6-3078, B6VL77), pfaC (PAU_00915, B6VMU2), yfaA (PAU_00913, B6VMU4), syrE (PAU_02675, B6VN93), PAU_02671 (B6VN97), PAU_00454 (C7BJ43), irp1/HMWP1 (PAU_02217, C7BK69), accB (PAU_03706, C7BLT8), fabF (PAU_04156, C7BQL4), acpP (PAU_01705, C7BSV3), acpP (PAU_02400, A0ACM8QI63)
